Glycerophospholipid metabolism in Soehngenia longivitae

Class: Membrane lipid metabolism. Proteins placed by automatic annotation (unreviewed entries).

Member: glycerol-3-phosphate dehydrogenase [NAD(P)(+)] (EC 1.1.1.94); glycerol-3-phosphate dehydrogenase (NAD(+)) (EC 1.1.1.8). Genes: gpsA (E4100_07970, A0A4Z0D4X6)
  sn-glycerol 3-phosphate + NAD(+) = dihydroxyacetone phosphate + NADH + H(+) [RHEA:11092]
  sn-glycerol 3-phosphate + NADP(+) = dihydroxyacetone phosphate + NADPH + H(+) [RHEA:11096]
